Integrin-mediated cell adhesion
Rattus norvegicus pathway, WikiPathways WP185
This pathway was inferred from Homo sapiens pathway WP185.gpml (WP185_r136990) with a 95.0% conversion rate.
Classified as: integrin mediated signaling pathway

Integrins are receptors that mediate attachment between a cell and the tissues surrounding it, which may be other cells or the extracellular matrix (ECM). They also play a role in cell signaling and thereby define cellular shape, mobility, and regulate the cell cycle.

Description reference: Wikipedia

Proteins on this pathway have targeted assays available via the CPTAC Assay Portal

Steps of the pathway:
- Sorbs1 -- Vcl
- Zyx -- Vasp
- Tns1 -- Vcl
- ITGB -- ACTN
- ITGB -- Tln1
- ITGB -- (Cav2, Cav3, Cav1)
- ITGB -- Shc1
- Tln1 -- Ptk2
- Tln1 -- Capns1
- Ptk2 leads to Bcar1
- Ptk2 leads to Pik3r2
- Bcar1 leads to Crk
- Crk leads to Rapgef1
- Rapgef1 leads to Mapk10 (catalysed by (RAP1A, RAP1B))
- Mapk10 leads to cell maintenance (dashed line)
- Cdc42 leads to PAK
- PAK leads to Mapk10
- PAK -- Arhgef7
- Pxn leads to Bcar1
- Pxn leads to Git2
- Pxn -- Ptk2
- Git2 leads to Arhgef7
- Rac2 leads to PAK
- Rac2 leads to cell motility (dashed line)
- CAPN leads to Src
- Src leads to Ptk2
- Ptk2 leads to MEK
- MEK leads to ERK
- ERK leads to Mylk2
- ERK leads to cell proliferation (dashed line)
- Mylk2 leads to MYO
- MYO -- F-actin
- (Pik3r2, p110) leads to [Phosphatidylinositol signaling system]
- (Pik3r2, p110) leads to (Akt3, Akt2, Akt1)
- [Phosphatidylinositol signaling system] leads to (Vav3, Vav2)
- [Phosphatidylinositol signaling system] leads to Pdpk1
- Pdpk1 leads to (Akt3, Akt2, Akt1)
- (Akt3, Akt2, Akt1) leads to cell maintenance (dashed line)
- Mir34c leads to Cav1 (PMID 19461653)
- Rho leads to PI5K
- Rho leads to Mypn (catalysed by (Rock1, Rock2))
- PI5K leads to [Phosphatidylinositol signaling system]
- Mypn leads to MYO
- Grb2 leads to Sos1
- Sos1 leads to AABR07039356.1 (Hrasl1)
- AABR07039356.1 (Hrasl1) leads to RAF
- RAF leads to MEK

Also drawn, without a connecting line: DOCK1; Src; Csk; Rac1; Ilk; Rac3; Shc3; Fyn; Raf1; Map2k1; Mapk1; Braf; Map2k2; Mapk4; Araf; Map2k3; Mapk6; Map2k5; Mapk7; Map2k6; Mapk12; Itga1; Itga7; Itgae; Itgb1; Itgb7; Selenop; Pak1; Capn1; Capn7; Itga2; Itga8; Itgad; Itgb2; Itgb8; Pak2; Capn2; Capn9; Itga3; Itga9; Itgal; Itgb3; Pak3; Capn3; Capn10; Itga4; Itga10; Itgam; Itgb4; Pak4; Capn5; Capn11; Itga5; Itga11; Itgav; Itgb5; Pak6; Capn6; Itga6; Itga2b; Itgax; Itgb6

Gene products (101): Itga4, Capn9, Ilk, Ptk2, Itgb3, Itgae, Sos1, Zyx, RAP1A, Itgam, Crk, Itga7, Mir34c, Itgb7, Mypn, Capn5, Itgad, Selenop, Rock1, Itgav, Itga3, Vcl, Rapgef1, Itga2b, Capn6, Rac2, Pxn, Pak6, Map2k1, Bcar1, Itgb4, Itgb8, Pdpk1, Capn3, Src, Dock1, Vav3, Braf, Cav2, Itgal, Araf, Capn11, Capn10, Itgax, Itga1, Fyn, Mapk10, Csk, Cav3, Rho, Hrasl1, Mapk7, Cav1, Itgb6, Mapk6, Shc1, Itgb1, Capn2, Akt3, Map2k2, Pik3r2, Itga9, Tns1, Capn7, Itga5, Itga10, Raf1, Vav2, Cdc42, Map2k5, Capns1, Itgb2, Pak2, Map2k3, Mapk1, Sorbs1, RAP1B, Map2k6, Pak3, Itga2, Akt2, Capn1, Rac1, Rock2, Git2, Vasp, Itga6, Pak1, Akt1, Grb2, Itgb5, Itga8, Itga11, Arhgef7, Mylk2, Pak4, Mapk4, Mapk12, Rac3, Tln1, Shc3

Linked pathways: Phosphatidylinositol signaling system
Diagram labels: C3G; p130 Cas; ITGA; ECM; F-actin; PI3K; Integrin alpha; Integrin beta; CAPN; PAK
Notes on components:
- Capn9: CAPN9; calpain 9 (nCL-4) [EC:3.4.22.17
- Ilk: ILK; integrin-linked kinase [EC:2.7.1.-]
- Ptk2: PTK2; PTK2 protein tyrosine kinase 2 [EC:2.7.1.112
- Sos1: SOS1; son of sevenless homolog 1 (Drosophila)
- RAP1A: RAP1A; RAP1A member of RAS oncogene family
- Crk: CRK; v-crk sarcoma virus CT10 oncogene homolog (avian
- Capn5: CAPN5; calpain
- Selenop: SEPP1; selenoprotein P plasma
- Rock1: ROCK1; Rho-associated coiled-coil containing protein kinase
- Vcl: VCL; vinculin
- Rapgef1: GRF2; guanine nucleotide-releasing factor 2 (specific for crk proto-oncogene
- Capn6: CAPN6; calpain 6 [EC:3.4.22.17]
- Rac2: RAC2; ras-related C3 botulinum toxin substrate 2 (rho family small GTP binding protein Rac2)
- Pxn: PXN; paxillin
- Pak6: PAK6; p21(CDKN1A)-activated kinase
- Map2k1: MAP2K1; mitogen-activated protein kinase kinase 1 [EC:2.7.1.-]
- Bcar1: BCAR1; breast cancer anti-estrogen resistance 1
- Pdpk1: PDPK1; 3-phosphoinositide dependent protein kinase-1 [EC:2.7.1.37]
- Capn3: CAPN3; calpain 3 (p94) [EC:3.4.22.17]
- Src: SRC; v-src sarcoma (Schmidt-Ruppin A-2) viral oncogene homolog (avian) [EC:2.7.1.112]
- DOCK1: DOCK1; dedicator of cyto-kinesis
- Vav3: VAV3; vav 3 oncogene
- Braf: BRAF; v-raf murine sarcoma viral oncogene homolog B1 [EC:2.7.1.-]
- Cav2: CAV2; caveolin 2
- Araf: ARAF1; v-raf murine sarcoma 3611 viral oncogene homolog 1 [EC:2.7.1.-]
- Capn11: CAPN11; calpain 11 [EC:3.4.22.17]
- Capn10: CAPN10; calpain 10 [EC:3.4.22.17
- Fyn: FYN; FYN oncogene related to SRC FGR YES [EC:2.7.1.112]
- Csk: CSK; c-src tyrosine kinase [EC:2.7.1.112]
- Cav3: CAV3; caveolin 3
- Rho: RHO; rhodopsin (opsin 2 rod pigment) (retinitis pigmentosa 4 autosomal dominant)
- Mapk7: MAPK7; mitogen-activated protein kinase 7 [EC:2.7.1.-
- Cav1: CAV1; caveolin 1 caveolae protein 22kD
- Mapk6: MAPK6; mitogen-activated protein kinase 6 [EC:2.7.1.-]
- Shc1: SHC1; SHC (Src homology 2 domain containing) transforming protein 1
- Capn2: CAPN2; calpain 2 (m/II) large subunit [EC:3.4.22.17]
- Akt3: AKT3; v-akt murine thymoma viral oncogene homolog 3 (protein kinase B gamma) [EC:2.7.1.-]
- Map2k2: MAP2K2; mitogen-activated protein kinase kinase 2 [EC:2.7.1.-]
- Pik3r2: PIK3R2; phosphoinositide-3-kinase regulatory subunit polypeptide 2 (p85 beta)
- Capn7: CAPN7; calpain 7 [EC:3.4.22.17
- Raf1: RAF1; v-raf-1 murine leukemia viral oncogene homolog 1 [EC:2.7.1.-]
- Vav2: VAV2; vav 2 oncogene
- Cdc42: CDC42; cell division cycle 42 (GTP binding protein 25kD)
- Map2k5: MAP2K5; mitogen-activated protein kinase kinase 5 [EC:2.7.1.-]
- Capns1: CAPNS1; calpain small subunit 1 [EC:3.4.22.17]
- Pak2: PAK2; p21 (CDKN1A)-activated kinase 2 [EC:2.7.1.-]
- Map2k3: MAP2K3; mitogen-activated protein kinase kinase 3 [EC:2.7.1.-]
- Mapk1: MAPK1; mitogen-activated protein kinase 1 [EC:2.7.1.-]
- Sorbs1: SH3D5; SH3-domain protein 5 (ponsin
- RAP1B: RAP1B; RAP1B member of RAS oncogene family
- Map2k6: MAP2K6; mitogen-activated protein kinase kinase 6 [EC:2.7.1.-
- Pak3: PAK3; p21 (CDKN1A)-activated kinase 3 [EC:2.7.1.-]
- Akt2: AKT2; v-akt murine thymoma viral oncogene homolog 2 [EC:2.7.1.-]
- Capn1: CAPN1; calpain 1 (mu/I) large subunit [EC:3.4.22.17]
- Rac1: RAC1; ras-related C3 botulinum toxin substrate 1 (rho family small GTP binding protein Rac1)
- Rock2: ROCK2; Rho-associated coiled-coil containing protein kinase
- Git2: GIT2; G protein-coupled receptor kinase-interactor 2
- Vasp: VASP; vasodilator-stimulated phosphoprotein
- Pak1: PAK1; p21/Cdc42/Rac1-activated kinase 1 (STE20 homolog yeast) [EC:2.7.1.-]
- Akt1: AKT1; v-akt murine thymoma viral oncogene homolog 1 [EC:2.7.1.-]
- Grb2: GRB2; growth factor receptor-bound protein 2
- Arhgef7: ARHGEF7; Rho guanine nucleotide exchange factor (GEF) 7
- Mylk2: MYLK2; myosin light chain kinase 2 skeletal muscle [EC:2.7.1.117
- Pak4: PAK4; p21(CDKN1A)-activated kinase 4 [EC:2.7.1.-]
- Mapk4: MAPK4; mitogen-activated protein kinase 4 [EC:2.7.1.-]
- Mapk12: MAPK12; mitogen-activated protein kinase 12 [EC:2.7.1.-]
- Rac3: RAC3; ras-related C3 botulinum toxin substrate 3 (rho family small GTP binding protein Rac3)
- Tln1: TLN1; talin 1
- Shc3: SHC3; neuronal Sh
References:
- Hermeking H (2010) The miR-34 family in cancer and apoptosis. Cell Death Differ. PMID 19461653
- Sepulveda JL et al. (2005) Assembly and signaling of adhesion complexes. Curr Top Dev Biol. PMID 16125000